Pathway: Carbon fixation pathways in prokaryotes - Thermosediminibacter oceani
KEGG pathway toc00720
Organism: Thermosediminibacter oceani (Prokaryotes > Bacteria > Clostridia > Thermosediminibacter)
The steps and any description are KEGG's general ones. This genome's genes are matched to them by orthology.
Class: Metabolism > Energy metabolism

Carbon fixation is an important pathway for autotrophs living in various environments. Plants and cyanobacteria fix CO2 as organic compounds using solar energy mainly by the reductive pentose phosphate cycle (also called Calvin cycle, Calvin-Benson cycle, or Calvin-Benson-Bassham cycle). There are, at least, five additional carbon fixation pathways known to exist in autotrophic bacteria and archaea, which differ in reducing compounds, energy source, and oxygen sensitivity of enzymes. (i) The reductive citric acid cycle (Arnon-Buchanan cycle) is found in microaerophiles and anaerobes, such as green sulfur bacteria. In one complete turn of this cycle, four molecules of CO2 are fixed by the enzymes that are sensitive to oxygen, resulting in the production of one molecule of oxaloacetate, which is itself an intermediate of the cycle. (ii) The reductive acetyl-CoA pathway (Wood-Ljungdahl pathway) is found in strictly anaerobic bacteria and archaea (Proteobacteria, Planctomycetes, Spirochaetes, and Euryarchaeota), some of which are methane-forming. A bifunctional enzyme, carbon monoxide dehydrogenase/acetyl-CoA synthase, catalyzes the reactions from CO2 to CO and from CO2 to a methyl group, and then to generate acetyl-CoA. (iii) The 3-hydroxypropionate bicycle is found in some green non-sulphur bacteria of the family Chloroflexaceae. In one complete turn of this bicycle, three molecules of bicarbonate are converted into one molecule of pyruvate. In addition, this bicycle provides the secondary benefit of useful intermediates for biosynthesis: acetyl-CoA, glyoxylate, and succinyl-CoA. (iv) The hydroxypropionate-hydroxybutyrate cycle is found in aerobic Crenarchaeota, Acidianus, Metallosphaera, and Sulfolobales. Some of the intermediates and the carboxylation reactions are the same as in the 3-hydroxypropionate bicycle. One complete turn of this cycle generates two molecules of acetyl-CoA, one of which is reutilized in the the cycle and the other is removed for cell material biosynthesis. (v) The dicarboxylate-hydroxybutyrate cycle was named after its intermediates: succinate (a kind of dicarboxylate) and hydroxybutyrate. This cycle has been found only in Ignicoccus hospitals, a strictly anaerobic hyperthermophilic archaea. Recent genome study suggests that this cycle may exist in Desulfurococcales (to which Ignicoccus belongs) and Thermoproteales (a taxon close to the origin of archaea). The first half of the cycle, from acetyl-CoA to succinate-CoA, corresponds to the reductive citric acid cycle and the latter half of the cycle, from succinate-CoA to two molecules of acetyl-CoA, corresponds to the hydroxypropionate-hydroxybutyrate cycle.

Reductive acetyl-CoA pathway (Wood-Ljungdahl pathway) (module M00377, complete in this genome):
1. CO2 => CO. CO + H2O + 2 Oxidized ferredoxin <=> CO2 + 2 Reduced ferredoxin + 2 H+ (R07157, EC 1.2.7.4). Catalysed by anaerobic carbon-monoxide dehydrogenase iron sulfur subunit: Toce_0382, Toce_0799; anaerobic carbon-monoxide dehydrogenase catalytic subunit: Toce_0335, Toce_0761, Toce_0800.
2. From the substrate of step 1: CO2 => Formate. Formate + NADP+ <=> CO2 + NADPH + H+ (R00134, EC 1.17.1.10). Catalysed by formate dehydrogenase (NADP+) alpha subunit: Toce_0785. Alternatively: CO2 + Hydrogen <=> Formate (R12754, EC 1.17.98.5, 1.17.98.-). Catalysed by iron hydrogenase HydA2: Toce_0786.
3. Formate + Tetrahydrofolate => 10-Formyltetrahydrofolate. Tetrahydrofolate + Formate + ATP <=> ADP + Orthophosphate + 10-Formyltetrahydrofolate (R00943, EC 6.3.4.3). Catalysed by formate--tetrahydrofolate ligase: Toce_0802.
4. 10-Formyltetrahydrofolate => 5,10-Methenyltetrahydrofolate. 5,10-Methenyltetrahydrofolate + H2O <=> 10-Formyltetrahydrofolate + H+ (R01655, EC 3.5.4.9). Catalysed by methylenetetrahydrofolate dehydrogenase (NADP+) / methenyltetrahydrofolate cyclohydrolase: 5 (Toce_0805); methenyltetrahydrofolate cyclohydrolase: Toce_0804, Toce_1472.
5. 5,10-Methenyltetrahydrofolate => 5,10-Methylenetetrahydrofolate. 5,10-Methylenetetrahydrofolate + NADP+ <=> 5,10-Methenyltetrahydrofolate + NADPH (R01220, EC 1.5.1.5). Catalysed by methylenetetrahydrofolate dehydrogenase (NADP+) / methenyltetrahydrofolate cyclohydrolase: 5.
6. 5,10-Methylenetetrahydrofolate => 5-Methyltetrahydrofolate. 5-Methyltetrahydrofolate + NAD+ <=> 5,10-Methylenetetrahydrofolate + NADH + H+ (R07168, EC 1.5.1.54). Catalysed by methylenetetrahydrofolate reductase (NADH): Toce_0807, Toce_1081.
7. CO + 5-Methyltetrahydrofolate => Tetrahydrofolate + Acetyl-CoA. 5-Methyltetrahydrofolate + Co(I) corrinoid protein + H+ <=> Methyl-Co(III) corrinoid protein + Tetrahydrofolate (R02289, EC 2.1.1.258). Catalysed by 5-methyltetrahydrofolate corrinoid/iron sulfur protein methyltransferase: Toce_0796, Toce_0812, Toce_1080. Then: Acetyl-CoA + Co(I) corrinoid protein + H+ <=> CO + Methyl-Co(III) corrinoid protein + CoA (R08433, EC 2.3.1.169). Catalysed by acetyl-CoA synthase: Toce_0813. Alternatively: Tetrahydrofolate + Acetyl-CoA <=> 5-Methyltetrahydrofolate + CoA + CO (R10243, EC 2.1.1.258, 2.3.1.169). Catalysed by acetyl-CoA decarbonylase/synthase, CODH/ACS complex subunit delta: Toce_0810; acetyl-CoA decarbonylase/synthase, CODH/ACS complex subunit gamma: Toce_0811; acetyl-CoA synthase: Toce_0813; 5-methyltetrahydrofolate corrinoid/iron sulfur protein methyltransferase: Toce_0796, Toce_0812, Toce_1080.

Phosphate acetyltransferase-acetate kinase pathway, acetyl-CoA => acetate (module M00579, complete in this genome):
1. Acetyl-CoA <=> Acetyl phosphate. Acetyl-CoA + Orthophosphate <=> CoA + Acetyl phosphate (R00230, EC 2.3.1.8). Catalysed by phosphate acetyltransferase: Toce_1047; putative phosphotransacetylase: Toce_0555.
2. Acetyl phosphate <=> Acetate. ATP + Acetate <=> ADP + Acetyl phosphate (R00315, EC 2.7.2.1). Catalysed by acetate kinase: Toce_1048.

Further reactions:
  (S)-Methylmalonyl-CoA => (R)-Methylmalonyl-CoA. (R)-Methylmalonyl-CoA <=> (S)-Methylmalonyl-CoA (R02765, EC 5.1.99.1). Catalysed by methylmalonyl-CoA/ethylmalonyl-CoA epimerase: Toce_1197, Toce_1832.
  (R)-Methylmalonyl-CoA <=> Succinyl-CoA (R00833, EC 5.4.99.2). Catalysed by methylmalonyl-CoA mutase, N-terminal domain: Toce_1200, Toce_1834; methylmalonyl-CoA mutase, C-terminal domain: Toce_1199, Toce_1833.
  Fumarate <=> (S)-Malate. (S)-Malate <=> Fumarate + H2O (R01082, EC 4.2.1.2). Catalysed by fumarate hydratase subunit alpha: Toce_1826; fumarate hydratase subunit beta: Toce_1825.
  Acetyl-CoA => Pyruvate. 2 Reduced ferredoxin + Acetyl-CoA + CO2 + 2 H+ <=> 2 Oxidized ferredoxin + Pyruvate + CoA (R01196, EC 1.2.7.1, 1.2.7.11). Catalysed by pyruvate ferredoxin oxidoreductase alpha subunit: Toce_2139; pyruvate ferredoxin oxidoreductase beta subunit: Toce_2138; pyruvate ferredoxin oxidoreductase delta subunit: Toce_2140; pyruvate ferredoxin oxidoreductase gamma subunit: Toce_2141; 2-oxoglutarate/2-oxoacid ferredoxin oxidoreductase subunit alpha: Toce_0834, Toce_1204; 2-oxoglutarate/2-oxoacid ferredoxin oxidoreductase subunit beta: Toce_0835, Toce_1203.
  Pyruvate => Phosphoenolpyruvate. ATP + Pyruvate + Orthophosphate <=> AMP + Phosphoenolpyruvate + Diphosphate (R00206, EC 2.7.9.1). Catalysed by pyruvate, orthophosphate dikinase: Toce_0928.
  Succinyl-CoA => 2-Oxoglutarate. 2 Reduced ferredoxin + Succinyl-CoA + CO2 + 2 H+ <=> 2 Oxidized ferredoxin + 2-Oxoglutarate + CoA (R01197, EC 1.2.7.11, 1.2.7.3). Catalysed by 2-oxoglutarate/2-oxoacid ferredoxin oxidoreductase subunit alpha: Toce_0834, Toce_1204; 2-oxoglutarate/2-oxoacid ferredoxin oxidoreductase subunit beta: Toce_0835, Toce_1203; 2-oxoglutarate ferredoxin oxidoreductase subunit delta: Toce_0833, Toce_1205; 2-oxoglutarate ferredoxin oxidoreductase subunit gamma: Toce_0836, Toce_1202.

Compounds on the reference map, across all species:
CO2; Pyruvate; Acetyl-CoA; 2-Oxoglutarate; Acetate; Oxaloacetate; Succinate; Glyoxylate; Formate; Phosphoenolpyruvate; Malonyl-CoA; Succinyl-CoA; Propanoyl-CoA; Tetrahydrofolate; Fumarate; 5,10-Methylenetetrahydrofolate; (S)-Malate; Citrate; 3-Oxopropanoate; Acetyl phosphate; Succinate semialdehyde; 10-Formyltetrahydrofolate; CO; HCO3-; Isocitrate; Acetoacetyl-CoA; cis-Aconitate; 5-Methyltetrahydrofolate; 5,10-Methenyltetrahydrofolate; (3S)-Citryl-CoA; (S)-Methylmalonyl-CoA; Crotonoyl-CoA; Propenoyl-CoA; 4-Hydroxybutanoic acid; (3S)-Citramalyl-CoA; 3-Hydroxypropanoate; (S)-3-Hydroxybutanoyl-CoA; (R)-Methylmalonyl-CoA; L-Malyl-CoA; 3-Hydroxypropionyl-CoA; L-erythro-3-Methylmalyl-CoA; 2-Methylfumaryl-CoA; 4-Hydroxybutyryl-CoA; 3-Methylfumaryl-CoA

Modules complete in this genome:
  Reductive acetyl-CoA pathway (Wood-Ljungdahl pathway) (M00377)
  Phosphate acetyltransferase-acetate kinase pathway, acetyl-CoA => acetate (M00579)

Related pathways:
  Carbon fixation by Calvin cycle
